# Porphyrin metabolism - Streptomyces huasconensis
KEGG pathway shk00860
Organism: Streptomyces huasconensis (Prokaryotes > Bacteria > Actinomycetota > Streptomyces)
Projected from a reference pathway through KEGG orthologs, so not all of it need apply to this organism.
Class: Metabolism > Metabolism of cofactors and vitamins

Cobalamin biosynthesis, cobyrinate a,c-diamide => cobalamin (module M00122, complete in this genome):
1) Cob(II)yrinate a,c diamide => Adenosyl cobyrinate a,c diamide. 2 ATP + 2 Cob(II)yrinate a,c diamide + [Reduced NADPH---hemoprotein reductase] <=> 2 Triphosphate + 2 Adenosyl cobyrinate a,c diamide + [Oxidized NADPH---hemoprotein reductase] (R12184, EC 2.5.1.17). Catalysed by cob(I)alamin adenosyltransferase: J2N69_25515; cob(I)alamin adenosyltransferase: cobO (J2N69_07660).
2) Adenosyl cobyrinate a,c diamide => Adenosyl cobyrinate hexaamide. Adenosyl cobyrinate a,c diamide + 4 L-Glutamine + 4 ATP + 4 H2O <=> Adenosyl cobyrinate hexaamide + 4 L-Glutamate + 4 Orthophosphate + 4 ADP (R05225, EC 6.3.5.10). Catalysed by adenosylcobyric acid synthase: J2N69_07650.
3) Adenosyl cobyrinate hexaamide => Adenosyl cobinamide. ATP + Adenosyl cobyrinate hexaamide + (R)-1-Aminopropan-2-ol <=> ADP + Orthophosphate + Adenosyl cobinamide (R07302, EC 6.3.1.10). Catalysed by adenosylcobinamide-phosphate synthase: J2N69_07645.
4) Adenosyl cobinamide => Adenosyl cobinamide phosphate. Adenosyl cobinamide + ATP <=> Adenosyl cobinamide phosphate + ADP (R05221, EC 2.7.1.156). Catalysed by adenosylcobinamide kinase / adenosylcobinamide-phosphate guanylyltransferase: J2N69_09365. Alternatively: Adenosyl cobinamide + GTP <=> Adenosyl cobinamide phosphate + GDP (R06558, EC 2.7.1.156). Catalysed by adenosylcobinamide kinase / adenosylcobinamide-phosphate guanylyltransferase: J2N69_09365.
* Alternative to steps 3-4: Adenosyl cobyrinate hexaamide => Adenosyl cobinamide phosphate. Adenosyl cobyrinate hexaamide + D-1-Aminopropan-2-ol O-phosphate + ATP <=> Adenosyl cobinamide phosphate + ADP + Orthophosphate (R06529, EC 6.3.1.10). Catalysed by adenosylcobinamide-phosphate synthase: J2N69_07645.
5) Adenosyl cobinamide phosphate => Adenosine-GDP-cobinamide. Adenosyl cobinamide phosphate + GTP <=> Adenosine-GDP-cobinamide + Diphosphate (R05222, EC 2.7.7.62). Catalysed by adenosylcobinamide kinase / adenosylcobinamide-phosphate guanylyltransferase: J2N69_09365.
6) New starting compound: Dimethylbenzimidazole => N1-(5-Phospho-alpha-D-ribosyl)-5,6-dimethylbenzimidazole. Nicotinate D-ribonucleotide + Dimethylbenzimidazole <=> Nicotinate + N1-(5-Phospho-alpha-D-ribosyl)-5,6-dimethylbenzimidazole + H+ (R04148, EC 2.4.2.21). Catalysed by nicotinate-nucleotide--dimethylbenzimidazole phosphoribosyltransferase: cobT (J2N69_05830), cobT (J2N69_09375).
7) N1-(5-Phospho-alpha-D-ribosyl)-5,6-dimethylbenzimidazole => alpha-Ribazole. N1-(5-Phospho-alpha-D-ribosyl)-5,6-dimethylbenzimidazole + H2O <=> alpha-Ribazole + Orthophosphate (R04594, EC 3.1.3.73). Catalysed by ribonuclease H / adenosylcobalamin/alpha-ribazole phosphatase: J2N69_10145.
8) Adenosine-GDP-cobinamide + alpha-Ribazole => Cobamide coenzyme. Cobamide coenzyme + GMP <=> Adenosine-GDP-cobinamide + alpha-Ribazole (R05223, EC 2.7.8.26). Catalysed by adenosylcobinamide-GDP ribazoletransferase: J2N69_09395.

Heme biosynthesis, bacteria, glutamyl-tRNA => coproporphyrin III => heme (module M00926, complete in this genome):
1) L-Glutamyl-tRNA(Glu) => (S)-4-Amino-5-oxopentanoate. L-Glutamyl-tRNA(Glu) + NADPH + H+ <=> (S)-4-Amino-5-oxopentanoate + tRNA(Glu) + NADP+ (R04109, EC 1.2.1.70). Catalysed by glutamyl-tRNA reductase: J2N69_21080.
2) (S)-4-Amino-5-oxopentanoate => 5-Aminolevulinate. 5-Aminolevulinate <=> (S)-4-Amino-5-oxopentanoate (R02272, EC 5.4.3.8). Catalysed by glutamate-1-semialdehyde 2,1-aminomutase: J2N69_02515, hemL (J2N69_21220).
3) 5-Aminolevulinate => Porphobilinogen. 2 5-Aminolevulinate <=> Porphobilinogen + 2 H2O (R00036, EC 4.2.1.24). Catalysed by porphobilinogen synthase: hemB (J2N69_21095).
4) Porphobilinogen => Hydroxymethylbilane. 4 Porphobilinogen + H2O <=> Hydroxymethylbilane + 4 Ammonia (R00084, EC 2.5.1.61). Catalysed by hydroxymethylbilane synthase: hemC (J2N69_34865), hemC (J2N69_21085).
5) Hydroxymethylbilane => Uroporphyrinogen III. Hydroxymethylbilane <=> Uroporphyrinogen III + H2O (R03165, EC 4.2.1.75). Catalysed by uroporphyrinogen-III synthase: J2N69_13595; uroporphyrinogen III methyltransferase / synthase: J2N69_21090.
6) Uroporphyrinogen III => Coproporphyrinogen III. Uroporphyrinogen III <=> Coproporphyrinogen III + 4 CO2 (R03197, EC 4.1.1.37). Catalysed by uroporphyrinogen decarboxylase: hemE (J2N69_29315).
7) Coproporphyrinogen III => Coproporphyrin III. Coproporphyrinogen III + 3 Oxygen <=> Coproporphyrin III + 3 Hydrogen peroxide (R04178, EC 1.3.3.15). Catalysed by protoporphyrinogen/coproporphyrinogen III oxidase: hemG (J2N69_29335).
8) Coproporphyrin III => Fe-coproporphyrin III. Fe-coproporphyrin III + 2 H+ <=> Coproporphyrin III + Fe2+ (R11329, EC 4.99.1.9). Catalysed by protoporphyrin/coproporphyrin ferrochelatase: J2N69_27975.
9) Fe-coproporphyrin III => Heme. Fe-coproporphyrin III + 2 Hydrogen peroxide <=> Heme + 2 CO2 + 4 H2O (R11522, EC 1.3.98.5). Catalysed by hydrogen peroxide-dependent heme synthase: J2N69_29340.

Siroheme biosynthesis, glutamyl-tRNA => siroheme (module M00846, complete in this genome):
1) L-Glutamyl-tRNA(Glu) => (S)-4-Amino-5-oxopentanoate. Reaction R04109 (J2N69_21080), as in step 1 of module M00926.
2) (S)-4-Amino-5-oxopentanoate => 5-Aminolevulinate. Reaction R02272 (J2N69_02515, hemL), as in step 2 of module M00926.
3) 5-Aminolevulinate => Porphobilinogen. Reaction R00036 (hemB), as in step 3 of module M00926.
4) Porphobilinogen => Hydroxymethylbilane. Reaction R00084 (hemC), as in step 4 of module M00926.
5) Hydroxymethylbilane => Uroporphyrinogen III. Reaction R03165 (J2N69_13595, J2N69_21090), as in step 5 of module M00926.
6) Uroporphyrinogen III => Precorrin 2. 2 S-Adenosyl-L-methionine + Uroporphyrinogen III <=> 2 S-Adenosyl-L-homocysteine + Precorrin 2 (R03194, EC 2.1.1.107). Catalysed by uroporphyrin-III C-methyltransferase / precorrin-2 dehydrogenase / sirohydrochlorin ferrochelatase: cobA (J2N69_05825); uroporphyrinogen III methyltransferase / synthase: J2N69_21090.
7) Precorrin 2 => Sirohydrochlorin. Precorrin 2 + NAD+ <=> Sirohydrochlorin + NADH + H+ (R03947, EC 1.3.1.76). Catalysed by uroporphyrin-III C-methyltransferase / precorrin-2 dehydrogenase / sirohydrochlorin ferrochelatase: cobA.
8) Sirohydrochlorin => Siroheme. Siroheme + 2 H+ <=> Fe2+ + Sirohydrochlorin (R02864, EC 4.99.1.4). Catalysed by uroporphyrin-III C-methyltransferase / precorrin-2 dehydrogenase / sirohydrochlorin ferrochelatase: cobA.

Cobalamin biosynthesis, aerobic, uroporphyrinogen III => precorrin 2 => cobyrinate a,c-diamide (module M00925, partly present):
1) Uroporphyrinogen III => Precorrin 2. Reaction R03194 (cobA, J2N69_21090), as in step 6 of module M00846.
2) Precorrin 2 => Precorrin 3A. S-Adenosyl-L-methionine + Precorrin 2 <=> S-Adenosyl-L-homocysteine + Precorrin 3A + H+ (R03948, EC 2.1.1.130). Catalysed by precorrin-2 C20-methyltransferase / precorrin-3B C17-methyltransferase: J2N69_28550.
3) Precorrin 3A => Precorrin 3B. Precorrin 3A + Oxygen + NADH + H+ <=> Precorrin 3B + NAD+ + H2O (R05217, EC 1.14.13.83). Catalysed by precorrin-3B synthase: J2N69_28540.
4) Precorrin 3B => Precorrin 4. S-Adenosyl-L-methionine + Precorrin 3B <=> S-Adenosyl-L-homocysteine + Precorrin 4 (R05180, EC 2.1.1.131). Catalysed by precorrin-2 C20-methyltransferase / precorrin-3B C17-methyltransferase: J2N69_28550.
5) Precorrin 4 => Precorrin 5. S-Adenosyl-L-methionine + Precorrin 4 <=> S-Adenosyl-L-homocysteine + Precorrin 5 (R05181, EC 2.1.1.133). Catalysed by precorrin-4/cobalt-precorrin-4 C11-methyltransferase: cobM (J2N69_28565).
6) Precorrin 5 => Precorrin 6X. Reaction R05219. No gene is listed for this step.
7) Precorrin 6X => Precorrin 6Y. Precorrin 6Y + NADP+ <=> Precorrin 6X + NADPH + H+ (R05150, EC 1.3.1.54). Catalysed by precorrin-6A/cobalt-precorrin-6A reductase: J2N69_28555.
8) Precorrin 6Y => Precorrin 8X. 2 S-Adenosyl-L-methionine + Precorrin 6Y <=> 2 S-Adenosyl-L-homocysteine + Precorrin 8X + CO2 (R05149, EC 2.1.1.132). Catalysed by precorrin-6B C5,15-methyltransferase / cobalt-precorrin-6B C5,C15-methyltransferase: cbiE (J2N69_28570), cbiE (J2N69_05835).
9) Precorrin 8X <=> Hydrogenobyrinate (R05177, EC 5.4.99.61). Catalysed by precorrin-8X/cobalt-precorrin-8 methylmutase: J2N69_28545.
10) Hydrogenobyrinate => Hydrogenobyrinate a,c diamide. Hydrogenobyrinate + 2 L-Glutamine + 2 ATP + 2 H2O <=> Hydrogenobyrinate a,c diamide + 2 Orthophosphate + 2 L-Glutamate + 2 ADP (R05224, EC 6.3.5.9). Catalysed by cobyrinic acid a,c-diamide synthase: J2N69_07665.
11) Hydrogenobyrinate a,c diamide => Cob(II)yrinate a,c diamide. Hydrogenobyrinate a,c diamide + Cobalt ion + ATP + H2O <=> Cob(II)yrinate a,c diamide + Orthophosphate + ADP + H+ (R05227, EC 6.6.1.2). Catalysed by cobaltochelatase CobN: cobN (J2N69_28535).

Heme biosynthesis, plants and bacteria, glutamate => heme (module M00121, partly present):
1) L-Glutamate => L-Glutamyl-tRNA(Glu). tRNA(Glu) + L-Glutamate + ATP <=> L-Glutamyl-tRNA(Glu) + Diphosphate + AMP (R05578, EC 6.1.1.17). Catalysed by glutamyl-tRNA synthetase: gltX (J2N69_26565).
2) L-Glutamyl-tRNA(Glu) => (S)-4-Amino-5-oxopentanoate. Reaction R04109 (J2N69_21080), as in step 1 of module M00926.
3) (S)-4-Amino-5-oxopentanoate => 5-Aminolevulinate. Reaction R02272 (J2N69_02515, hemL), as in step 2 of module M00926.
4) 5-Aminolevulinate => Porphobilinogen. Reaction R00036 (hemB), as in step 3 of module M00926.
5) Porphobilinogen => Hydroxymethylbilane. Reaction R00084 (hemC), as in step 4 of module M00926.
6) Hydroxymethylbilane => Uroporphyrinogen III. Reaction R03165 (J2N69_13595, J2N69_21090), as in step 5 of module M00926.
7) Uroporphyrinogen III => Coproporphyrinogen III. Reaction R03197 (hemE), as in step 6 of module M00926.
8) Coproporphyrinogen III => Protoporphyrinogen IX. Reaction R03220 or R06895. No gene is listed for this step.
9) Protoporphyrinogen IX => Protoporphyrin. Protoporphyrinogen IX + 3 Oxygen <=> Protoporphyrin + 3 Hydrogen peroxide (R03222, EC 1.3.3.4). Catalysed by protoporphyrinogen/coproporphyrinogen III oxidase: hemG.
10) Protoporphyrin => Heme. Protoporphyrin + Fe2+ <=> Heme + 2 H+ (R00310, EC 4.98.1.1). Catalysed by protoporphyrin/coproporphyrin ferrochelatase: J2N69_27975.

Further reactions:
* Cobalt-sirohydrochlorin => Cobalt-factor III. Cobalt-sirohydrochlorin + S-Adenosyl-L-methionine <=> Cobalt-factor III + S-Adenosyl-L-homocysteine (R05808, EC 2.1.1.151). Catalysed by precorrin-2 C20-methyltransferase / precorrin-3B C17-methyltransferase: J2N69_28550.
* Cobalt-precorrin 4 => Cobalt-precorrin 5A. Cobalt-precorrin 4 + S-Adenosyl-L-methionine <=> Cobalt-precorrin 5A + S-Adenosyl-L-homocysteine (R05810, EC 2.1.1.271). Catalysed by precorrin-4/cobalt-precorrin-4 C11-methyltransferase: cobM.
* Cobalt-precorrin 5B => Cobalt-precorrin 6. Cobalt-precorrin 5B + S-Adenosyl-L-methionine <=> Cobalt-precorrin 6 + S-Adenosyl-L-homocysteine (R07773, EC 2.1.1.195). Catalysed by cobalt-precorrin-5B (C1)-methyltransferase: J2N69_28560.
* Cobalt-precorrin 6 => Cobalt-dihydro-precorrin 6. Cobalt-precorrin 6 + NADH + H+ <=> Cobalt-dihydro-precorrin 6 + NAD+ (R05812, EC 1.3.1.106). Catalysed by precorrin-6A/cobalt-precorrin-6A reductase: J2N69_28555.
* Cobalt-dihydro-precorrin 6 => Cobalt-precorrin 7. Cobalt-dihydro-precorrin 6 + S-Adenosyl-L-methionine <=> Cobalt-precorrin 7 + S-Adenosyl-L-homocysteine + CO2 (R07774, EC 2.1.1.196). Catalysed by precorrin-6B C5,15-methyltransferase / cobalt-precorrin-6B C5,C15-methyltransferase: cbiE.
* Cobalt-precorrin 7 => Cobalt-precorrin 8. Cobalt-precorrin 7 + S-Adenosyl-L-methionine <=> Cobalt-precorrin 8 + S-Adenosyl-L-homocysteine (R07775, EC 2.1.1.289). Catalysed by precorrin-6B C5,15-methyltransferase / cobalt-precorrin-6B C5,C15-methyltransferase: cbiE.
* Cobalt-precorrin 8 <=> Cobyrinate (R05814, EC 5.4.99.60). Catalysed by precorrin-8X/cobalt-precorrin-8 methylmutase: J2N69_28545.
* Cobyrinate => Cob(II)yrinate a,c diamide. Cobyrinate + 2 L-Glutamine + 2 ATP + 2 H2O <=> Cob(II)yrinate a,c diamide + 2 L-Glutamate + 2 ADP + 2 Orthophosphate (R05815, EC 6.3.5.11). Catalysed by cobyrinic acid a,c-diamide synthase: J2N69_07665.
* Cob(I)yrinate a,c diamide => Adenosyl cobyrinate a,c diamide. Cob(I)yrinate a,c diamide + ATP <=> Adenosyl cobyrinate a,c diamide + Triphosphate (R05220, EC 2.5.1.17). Catalysed by cob(I)alamin adenosyltransferase: J2N69_25515; cob(I)alamin adenosyltransferase: cobO.
* Uroporphyrinogen I => Coproporphyrinogen I. Uroporphyrinogen I <=> Coproporphyrinogen I + 4 CO2 (R04972, EC 4.1.1.37). Catalysed by uroporphyrinogen decarboxylase: hemE.
* Protoporphyrin => Magnesium protoporphyrin. ATP + Protoporphyrin + Magnesium cation + H2O <=> ADP + Orthophosphate + Magnesium protoporphyrin + 2 H+ (R03877, EC 6.6.1.1). Catalysed by magnesium chelatase subunit D: J2N69_07655.
* Fe2+ => Fe3+. Oxygen + 4 Fe2+ + 4 H+ <=> 4 Fe3+ + 2 H2O (R00078, EC 1.16.3.1). Catalysed by bacterioferritin: bfr (J2N69_09085); multicopper oxidase: J2N69_09755.
* Biliverdin => Bilirubin. Bilirubin + Oxidised coenzyme F420-(gamma-Glu)n <=> Biliverdin + Reduced coenzyme F420-(gamma-Glu)n (R12481, EC 1.3.98.-). Catalysed by F420H(2)-dependent biliverdin reductase: J2N69_19535.
* Heme => Heme O. Heme + H2O + trans,trans-Farnesyl diphosphate <=> Heme O + Diphosphate (R07411, EC 2.5.1.141). Catalysed by heme o synthase: J2N69_08030.
* Heme O => Heme A. Heme O + H2O + 2 Acceptor <=> Heme A + 2 Reduced acceptor (R07412, EC 1.17.99.9). Catalysed by heme a synthase: J2N69_08015.
* Heme => Biliverdin + Fe2+. Heme + 6 Reduced ferredoxin + 3 Oxygen + 6 H+ <=> Biliverdin + Fe2+ + CO + 6 Oxidized ferredoxin + 3 H2O (R11579, EC 1.14.15.20). Catalysed by heme oxygenase (biliverdin-producing, ferredoxin): J2N69_09855.
* Cob(I)alamin => Cobamide coenzyme. ATP + Cob(I)alamin <=> Triphosphate + Cobamide coenzyme (R01492, EC 2.5.1.17). Catalysed by cob(I)alamin adenosyltransferase: J2N69_25515; cob(I)alamin adenosyltransferase: cobO.
* Cobinamide => Adenosyl cobinamide. ATP + Cobinamide <=> Triphosphate + Adenosyl cobinamide (R07268, EC 2.5.1.17). Catalysed by cob(I)alamin adenosyltransferase: J2N69_25515; cob(I)alamin adenosyltransferase: cobO.

Modules complete in this genome:
* Cobalamin biosynthesis, cobyrinate a,c-diamide => cobalamin (M00122)
* Siroheme biosynthesis, glutamyl-tRNA => siroheme (M00846)
* Heme biosynthesis, bacteria, glutamyl-tRNA => coproporphyrin III => heme (M00926)
